IMP biosynthesis via de novo pathway in Brumicola nitratireducens FR1064

Class: Purine metabolism. Proteins placed by automatic annotation (unreviewed entries).

Sub-pathway: IMP from 5-formamido-1-(5-phospho-D-ribosyl)imidazole-4-carboxamide
Step 1 of 1: IMP cyclohydrolase (EC 3.5.4.10); phosphoribosylaminoimidazolecarboxamide formyltransferase (EC 2.1.2.3). Genes: purH (GNIT_3458, G4QND3)
  IMP + H2O = 5-formamido-1-(5-phospho-D-ribosyl)imidazole-4-carboxamide [RHEA:18445]
  (6R)-10-formyltetrahydrofolate + 5-amino-1-(5-phospho-beta-D-ribosyl)imidazole-4-carboxamide = 5-formamido-1-(5-phospho-D-ribosyl)imidazole-4-carboxamide + (6S)-5,6,7,8-tetrahydrofolate [RHEA:22192]

Sub-pathway: N(1)-(5-phospho-D-ribosyl)glycinamide from 5-phospho-alpha-D-ribose 1-diphosphate
Step 1 of 2: amidophosphoribosyltransferase (EC 2.4.2.14). Genes: purF (GNIT_1448, G4QL96)
  5-phospho-beta-D-ribosylamine + L-glutamate + diphosphate = 5-phospho-alpha-D-ribose 1-diphosphate + L-glutamine + H2O [RHEA:14905]
Step 2 of 2: phosphoribosylamine--glycine ligase (EC 6.3.4.13). Genes: purD (GNIT_3459, G4QND4)
  5-phospho-beta-D-ribosylamine + glycine + ATP = N(1)-(5-phospho-beta-D-ribosyl)glycinamide + ADP + phosphate + H(+) [RHEA:17453]

Sub-pathway: N(2)-formyl-N(1)-(5-phospho-D-ribosyl)glycinamide from N(1)-(5-phospho-D-ribosyl)glycinamide (10-formyl THF route)
Step 1 of 1: phosphoribosylglycinamide formyltransferase 1 (EC 2.1.2.2). Genes: purN (GNIT_1755, G4QGS3)
  N(1)-(5-phospho-beta-D-ribosyl)glycinamide + (6R)-10-formyltetrahydrofolate = N(2)-formyl-N(1)-(5-phospho-beta-D-ribosyl)glycinamide + (6S)-5,6,7,8-tetrahydrofolate + H(+) [RHEA:15053]

Sub-pathway: N(2)-formyl-N(1)-(5-phospho-D-ribosyl)glycinamide from N(1)-(5-phospho-D-ribosyl)glycinamide (formate route)
Step 1 of 1: phosphoribosylglycinamide formyltransferase 2 (EC 6.3.1.21). Genes: purT (GNIT_1963, G4QKK6)
  N(1)-(5-phospho-beta-D-ribosyl)glycinamide + formate + ATP = N(2)-formyl-N(1)-(5-phospho-beta-D-ribosyl)glycinamide + ADP + phosphate + H(+) [RHEA:24829]

Sub-pathway: 5-amino-1-(5-phospho-D-ribosyl)imidazole from N(2)-formyl-N(1)-(5-phospho-D-ribosyl)glycinamide
Step 1 of 2: phosphoribosylformylglycinamidine synthase (EC 6.3.5.3). Genes: purL (GNIT_2428, G4QHZ2)
  N(2)-formyl-N(1)-(5-phospho-beta-D-ribosyl)glycinamide + L-glutamine + ATP + H2O = 2-formamido-N(1)-(5-O-phospho-beta-D-ribosyl)acetamidine + L-glutamate + ADP + phosphate + H(+) [RHEA:17129]
Step 2 of 2: phosphoribosylformylglycinamidine cyclo-ligase (EC 6.3.3.1). Genes: purM (GNIT_1756, G4QGS4)
  2-formamido-N(1)-(5-O-phospho-beta-D-ribosyl)acetamidine + ATP = 5-amino-1-(5-phospho-beta-D-ribosyl)imidazole + ADP + phosphate + H(+) [RHEA:23032]

Sub-pathway: 5-amino-1-(5-phospho-D-ribosyl)imidazole-4-carboxylate from 5-amino-1-(5-phospho-D-ribosyl)imidazole (N5-CAIR route)
Step 1 of 2: 5-(carboxyamino)imidazole ribonucleotide synthase (EC 6.3.4.18). Genes: purK (GNIT_0614, G4QEK5)
  5-amino-1-(5-phospho-beta-D-ribosyl)imidazole + hydrogencarbonate + ATP = 5-carboxyamino-1-(5-phospho-D-ribosyl)imidazole + ADP + phosphate + 2 H(+) [RHEA:19317]
Step 2 of 2: 5-(carboxyamino)imidazole ribonucleotide mutase (EC 5.4.99.18). Genes: purE (GNIT_0613, G4QEK4)
  5-carboxyamino-1-(5-phospho-D-ribosyl)imidazole + H(+) = 5-amino-1-(5-phospho-D-ribosyl)imidazole-4-carboxylate [RHEA:13193]

Sub-pathway: 5-amino-1-(5-phospho-D-ribosyl)imidazole-4-carboxamide from 5-amino-1-(5-phospho-D-ribosyl)imidazole-4-carboxylate
Step 1 of 2: phosphoribosylaminoimidazolesuccinocarboxamide synthase (EC 6.3.2.6). Genes: purC (GNIT_1769, G4QGT7)
  5-amino-1-(5-phospho-D-ribosyl)imidazole-4-carboxylate + L-aspartate + ATP = (2S)-2-[5-amino-1-(5-phospho-beta-D-ribosyl)imidazole-4-carboxamido]succinate + ADP + phosphate + 2 H(+) [RHEA:22628]
Step 2 of 2: adenylosuccinate lyase (EC 4.3.2.2). Genes: GNIT_2131 (G4QH51)
  (2S)-2-[5-amino-1-(5-phospho-beta-D-ribosyl)imidazole-4-carboxamido]succinate = 5-amino-1-(5-phospho-beta-D-ribosyl)imidazole-4-carboxamide + fumarate [RHEA:23920]
  N(6)-(1,2-dicarboxyethyl)-AMP = fumarate + AMP [RHEA:16853]

Sub-pathway: formate from 10-formyl-5,6,7,8-tetrahydrofolate
Step 1 of 1: formyltetrahydrofolate deformylase (EC 3.5.1.10). Genes: purU (GNIT_0403, G4QJF1)
  (6R)-10-formyltetrahydrofolate + H2O = (6S)-5,6,7,8-tetrahydrofolate + formate + H(+) [RHEA:19833]
